Organism: Cardamine hirsuta
Source: MapMan bin assignment (PLAZA 5.0)

Genes assigned to this bin (1):
- CARHR052860

MapMan bin: RNA processing > RNA surveillance > exosome complex > EXO9 core complex > component RRP43
Identifier: 16.4.1.1.4
Parent bin: RNA processing > RNA surveillance > exosome complex > EXO9 core complex
